Organism: Crocodylus porosus. Proteins placed by automatic annotation (unreviewed entries).

Sub-pathway: protein N(6)-(lipoyl)lysine from lipoate
Step 2 of 2: lipoyl amidotransferase (EC 2.3.1.200). Genes: LIPT1 (A0A7M4F2U4)
  N(6)-[(R)-lipoyl]-L-lysyl-[glycine-cleavage complex H protein] + L-lysyl-[lipoyl-carrier protein] = L-lysyl-[glycine-cleavage complex H protein] + N(6)-[(R)-lipoyl]-L-lysyl-[lipoyl-carrier protein] [RHEA:16413]
  (R)-lipoyl-5'-AMP + L-lysyl-[lipoyl-carrier protein] = N(6)-[(R)-lipoyl]-L-lysyl-[lipoyl-carrier protein] + AMP + 2 H(+) [RHEA:20473]

Pathway: protein lipoylation via exogenous pathway (protein modification) in Crocodylus porosus.
